A KEGG organism pathway
Organism: Pantoea piersonii (Prokaryotes > Bacteria > Enterobacteria > Pantoea)
Projected from a reference pathway through KEGG orthologs, so not all of it need apply to this organism.

Genes
* rnc (N5580_04240): ribonuclease III [K03685; EC 3.1.26.3]
* orn (N5580_01890): oligoribonuclease [K13288; EC 3.1.-.-]

This pathway is Ribosome biogenesis in eukaryotes - Pantoea piersonii.
KEGG pathway kpie03008
Class: Genetic Information Processing > Translation
